One subsystem of Gut microbiome atlas model msp_0297, a genome-scale metabolic model of Anaerotruncus sp. AT3 (metagenomic species pangenome msp_0297): 161 reactions.
The model file names no subsystems; reactions are grouped by the subsystem or pathway that their identifiers have in BiGG, VMH, KEGG or MetaCyc, so a group may be only a fragment of its pathway.

1. t_Cl
   Cl- [boundary] ⇌ Cl- [cytosol]

2. t_Sulfate
   Sulfate [boundary] ⇌ Sulfate [cytosol]

3. t_Cu2+
   Cu2+ [boundary] ⇌ Cu2+ [cytosol]

4. t_Mg
   Mg [boundary] ⇌ Mg [cytosol]

5. t_Ca2+
   Ca2+ [boundary] ⇌ Ca2+ [cytosol]

6. t_NH3
   NH3 [boundary] ⇌ NH3 [cytosol]

7. t_H2O
   H2O [boundary] ⇌ H2O [cytosol]

8. t_Biomass
   Biomass [boundary] ⇌ Biomass [cytosol]

9. t_Butyrate
   Butyrate [boundary] ⇌ Butyrate [cytosol]

10. t_D-Lactate
   D-Lactate [boundary] ⇌ D-Lactate [cytosol]

11. t_Ethanol
   Ethanol [boundary] ⇌ Ethanol [cytosol]

12. t_Formate
   Formate [boundary] ⇌ Formate [cytosol]

13. t_H2
   H2 [boundary] ⇌ H2 [cytosol]

14. t_L-Lactate
   L-Lactate [boundary] ⇌ L-Lactate [cytosol]

15. t_Nitrite
   Nitrite [boundary] ⇌ Nitrite [cytosol]

16. t_Phosphate
   Phosphate [boundary] ⇌ Phosphate [cytosol]

17. t_Propionate
   Propionate [boundary] ⇌ Propionate [cytosol]

18. t_O2
   O2 [boundary] ⇌ O2 [cytosol]

19. t_D-Glucose
   D-Glucose [boundary] ⇌ D-Glucose [cytosol]

20. t_CO2
   CO2 [boundary] ⇌ CO2 [cytosol]

21. t_Acetate
   Acetate [boundary] ⇌ Acetate [cytosol]

22. t_Succinate
   Succinate [boundary] ⇌ Succinate [cytosol]

23. t_(S,S)-2,3-Butanediol
   (S,S)-2,3-Butanediol [boundary] ⇌ (S,S)-2,3-Butanediol [cytosol]

24. t_BDOH
   BDOH [boundary] ⇌ BDOH [cytosol]

25. t_H2S
   H2S [boundary] ⇌ H2S [cytosol]

26. t_Fe2
   Fe2+ [boundary] ⇌ Fe2+ [cytosol]

27. t_fe3
   fe3 [boundary] ⇌ fe3 [cytosol]

28. t_Acetaldehyde
   Acetaldehyde [boundary] ⇌ Acetaldehyde [cytosol]

29. t_Adenosine
   Adenosine [boundary] ⇌ Adenosine [cytosol]

30. t_Allantoin
   Allantoin [boundary] ⇌ Allantoin [cytosol]

31. t_AMP
   AMP [boundary] ⇌ AMP [cytosol]

32. t_Amylotriose
   Amylotriose [boundary] ⇌ Amylotriose [cytosol]

33. t_BIOT
   BIOT [boundary] ⇌ BIOT [cytosol]

34. t_Choline
   Choline [boundary] ⇌ Choline [cytosol]

35. t_Cytidine
   Cytidine [boundary] ⇌ Cytidine [cytosol]

36. t_Cytosine
   Cytosine [boundary] ⇌ Cytosine [cytosol]

37. t_DAlanine
   D-Alanine [boundary] ⇌ D-Alanine [cytosol]

38. t_Deoxyadenosine
   Deoxyadenosine [boundary] ⇌ Deoxyadenosine [cytosol]

39. t_Deoxycytidine
   Deoxycytidine [boundary] ⇌ Deoxycytidine [cytosol]

40. t_Deoxyguanosine
   Deoxyguanosine [boundary] ⇌ Deoxyguanosine [cytosol]

41. t_Deoxyinosine
   Deoxyinosine [boundary] ⇌ Deoxyinosine [cytosol]

42. t_Deoxyuridine
   Deoxyuridine [boundary] ⇌ Deoxyuridine [cytosol]

43. t_DRibose
   D-Ribose [boundary] ⇌ D-Ribose [cytosol]

44. t_DSerine
   D-Serine [boundary] ⇌ D-Serine [cytosol]

45. t_Glycerol
   Glycerol [boundary] ⇌ Glycerol [cytosol]

46. t_GSH
   GSH [boundary] ⇌ GSH [cytosol]

47. t_Guanine
   Guanine [boundary] ⇌ Guanine [cytosol]

48. t_H2S2O3
   H2S2O3 [boundary] ⇌ H2S2O3 [cytosol]

49. t_Heme
   Heme [boundary] ⇌ Heme [cytosol]

50. t_Homocysteine
   Homocysteine [boundary] ⇌ Homocysteine [cytosol]

51. t_HYXN
   HYXN [boundary] ⇌ HYXN [cytosol]

52. t_Inosine
   Inosine [boundary] ⇌ Inosine [cytosol]

53. t_LACT
   LACT [boundary] ⇌ LACT [cytosol]

54. t_LAlanine
   L-Alanine [boundary] ⇌ L-Alanine [cytosol]

55. t_LArabinose
   L-Arabinose [boundary] ⇌ L-Arabinose [cytosol]

56. t_LArginine
   L-Arginine [boundary] ⇌ L-Arginine [cytosol]

57. t_LAsparagine
   L-Asparagine [boundary] ⇌ L-Asparagine [cytosol]

58. t_LAspartate
   L-Aspartate [boundary] ⇌ L-Aspartate [cytosol]

59. t_LCysteine
   L-Cysteine [boundary] ⇌ L-Cysteine [cytosol]

60. t_LGlutamate
   L-Glutamate [boundary] ⇌ L-Glutamate [cytosol]

61. t_LGlutamine
   L-Glutamine [boundary] ⇌ L-Glutamine [cytosol]

62. t_LHistidine
   L-Histidine [boundary] ⇌ L-Histidine [cytosol]

63. t_LInositol
   L-Inositol [boundary] ⇌ L-Inositol [cytosol]

64. t_LIsoleucine
   L-Isoleucine [boundary] ⇌ L-Isoleucine [cytosol]

65. t_LLeucine
   L-Leucine [boundary] ⇌ L-Leucine [cytosol]

66. t_LLysine
   L-Lysine [boundary] ⇌ L-Lysine [cytosol]

67. t_LMethionine
   L-Methionine [boundary] ⇌ L-Methionine [cytosol]

68. t_LPhenylalanine
   L-Phenylalanine [boundary] ⇌ L-Phenylalanine [cytosol]

69. t_LThreonine
   L-Threonine [boundary] ⇌ L-Threonine [cytosol]

70. t_LTryptophan
   L-Tryptophan [boundary] ⇌ L-Tryptophan [cytosol]

71. t_LTyrosine
   L-Tyrosine [boundary] ⇌ L-Tyrosine [cytosol]

72. t_LValine
   L-Valine [boundary] ⇌ L-Valine [cytosol]

73. t_Maltose
   Maltose [boundary] ⇌ Maltose [cytosol]

74. t_Niacin
   Niacin [boundary] ⇌ Niacin [cytosol]

75. t_Ornithine
   Ornithine [boundary] ⇌ Ornithine [cytosol]

76. t_PPi
   PPi [boundary] ⇌ PPi [cytosol]

77. t_Pyridoxol
   Pyridoxol [boundary] ⇌ Pyridoxol [cytosol]

78. t_XAN
   XAN [boundary] ⇌ XAN [cytosol]

79. t_(R)3Hydroxybutanoate
   (R)-3-Hydroxybutanoate [boundary] ⇌ (R)-3-Hydroxybutanoate [cytosol]

80. t_1,3Propanediol
   1,3-Propanediol [boundary] ⇌ 1,3-Propanediol [cytosol]

81. t_5Deoxyadenosine
   5'-Deoxyadenosine [boundary] ⇌ 5'-Deoxyadenosine [cytosol]

82. t_Acetoacetate
   Acetoacetate [boundary] ⇌ Acetoacetate [cytosol]

83. t_Calomide
   Calomide [boundary] ⇌ Calomide [cytosol]

84. t_Cbl
   Cbl [boundary] ⇌ Cbl [cytosol]

85. t_Citrate
   Citrate [boundary] ⇌ Citrate [cytosol]

86. t_CysGly
   Cys-Gly [boundary] ⇌ Cys-Gly [cytosol]

87. t_Glycine
   Glycine [boundary] ⇌ Glycine [cytosol]

88. t_Glycolaldehyde
   Glycolaldehyde [boundary] ⇌ Glycolaldehyde [cytosol]

89. t_LProline
   L-Proline [boundary] ⇌ L-Proline [cytosol]

90. t_Maltohexaose
   Maltohexaose [boundary] ⇌ Maltohexaose [cytosol]

91. t_Methanol
   Methanol [boundary] ⇌ Methanol [cytosol]

92. t_NAcetylDglucosamine
   N-Acetyl-D-glucosamine [boundary] ⇌ N-Acetyl-D-glucosamine [cytosol]

93. t_PM
   PM [boundary] ⇌ PM [cytosol]

94. t_Putrescine
   Putrescine [boundary] ⇌ Putrescine [cytosol]

95. t_Pyridoxal
   Pyridoxal [boundary] ⇌ Pyridoxal [cytosol]

96. t_Riboflavin
   Riboflavin [boundary] ⇌ Riboflavin [cytosol]

97. t_Salicin
   Salicin [boundary] ⇌ Salicin [cytosol]

98. t_Sorbitol
   Sorbitol [boundary] ⇌ Sorbitol [cytosol]

99. t_Spermidine
   Spermidine [boundary] ⇌ Spermidine [cytosol]

100. t_Sucrose
   Sucrose [boundary] ⇌ Sucrose [cytosol]

101. t_Taurine
   Taurine [boundary] ⇌ Taurine [cytosol]

102. t_Thiamin
   Thiamin [boundary] ⇌ Thiamin [cytosol]

103. t_Thyminose
   Thyminose [boundary] ⇌ Thyminose [cytosol]

104. t_TRHL
   TRHL [boundary] ⇌ TRHL [cytosol]

105. t_Uracil
   Uracil [boundary] ⇌ Uracil [cytosol]

106. t_Uridine
   Uridine [boundary] ⇌ Uridine [cytosol]

107. t_Ursin
   Ursin [boundary] ⇌ Ursin [cytosol]

108. t_Mn2+
   Mn2+ [boundary] ⇌ Mn2+ [cytosol]

109. t_Formaldehyde
   Formaldehyde [boundary] ⇌ Formaldehyde [cytosol]

110. t_Fumarate
   Fumarate [boundary] ⇌ Fumarate [cytosol]

111. t_Oxidized glutathione
   Oxidized glutathione [boundary] ⇌ Oxidized glutathione [cytosol]

112. t_Adenine
   Adenine [boundary] ⇌ Adenine [cytosol]

113. t_Nicotinamide
   Nicotinamide [boundary] ⇌ Nicotinamide [cytosol]

114. t_4-Hydroxybenzoate
   4-Hydroxybenzoate [boundary] ⇌ 4-Hydroxybenzoate [cytosol]

115. t_Co2+
   Co2+ [boundary] ⇌ Co2+ [cytosol]

116. t_D-Arabinose
   D-Arabinose [boundary] ⇌ D-Arabinose [cytosol]

117. t_D-Glutamate
   D-Glutamate [boundary] ⇌ D-Glutamate [cytosol]

118. t_Chorismate
   Chorismate [boundary] ⇌ Chorismate [cytosol]

119. t_Folate
   Folate [boundary] ⇌ Folate [cytosol]

120. t_N-Acetyl-D-mannosamine
   N-Acetyl-D-mannosamine [boundary] ⇌ N-Acetyl-D-mannosamine [cytosol]

121. t_Siroheme
   Siroheme [boundary] ⇌ Siroheme [cytosol]

122. t_Menaquinone 7
   Menaquinone 7 [boundary] ⇌ Menaquinone 7 [cytosol]

123. NADH dehydrogenase (menaquinone-7 & 4 protons), EC 1.6.5.3
   NADH [cytosol] + 5 H+ [cytosol] + Menaquinone 7 [cytosol] → NAD [cytosol] + mql7 [cytosol] + 4 H+ [extracellularC]

124. NADH dehydrogenase (Menaquinone 7 & 2 protons)
   NADH [cytosol] + 3 H+ [cytosol] + Menaquinone 7 [cytosol] → NAD [cytosol] + mql7 [cytosol] + 2 H+ [extracellularC]

125. t_2-Demethylmenaquinone 8
   2-Demethylmenaquinone 8 [boundary] ⇌ 2-Demethylmenaquinone 8 [cytosol]

126. NADH dehydrogenase (demethylmenaquinone-8 & 3 protons) (periplasm), EC 1.6.5.3
   NADH [cytosol] + 2-Demethylmenaquinone 8 [cytosol] + H+ [extracellularC] → NAD [cytosol] + 2-Demethylmenaquinol 8 [cytosol]

127. NADH dehydrogenase (demethylmenaquinone-8 & 2.8 protons), EC 1.6.5.3
   NADH [cytosol] + 3.8 H+ [cytosol] + 2-Demethylmenaquinone 8 [cytosol] → NAD [cytosol] + 2-Demethylmenaquinol 8 [cytosol] + 2.8 H+ [extracellularC]

128. t_Menaquinone 8
   Menaquinone 8 [boundary] ⇌ Menaquinone 8 [cytosol]

129. NADH dehydrogenase (menaquinone-8 & 3 protons) (periplasm), EC 1.6.5.3
   NADH [cytosol] + 4 H+ [cytosol] + Menaquinone 8 [cytosol] → NAD [cytosol] + Menaquinol 8 [cytosol] + 3 H+ [extracellularC]

130. NADH dehydrogenase (menaquinone-8 & 2 protons), EC 1.6.5.3
   NADH [cytosol] + 3 H+ [cytosol] + Menaquinone 8 [cytosol] → NAD [cytosol] + Menaquinol 8 [cytosol] + 2 H+ [extracellularC]

131. t_Ubiquinone-8
   Ubiquinone-8 [boundary] ⇌ Ubiquinone-8 [cytosol]

132. t_2-Oxobutyrate
   2-Oxobutyrate [boundary] ⇌ 2-Oxobutyrate [cytosol]

133. t_3MOP
   3MOP [boundary] ⇌ 3MOP [cytosol]

134. t_Neu5Ac
   Neu5Ac [boundary] ⇌ Neu5Ac [cytosol]

135. t_Glycerol-3-phosphate
   Glycerol-3-phosphate [boundary] ⇌ Glycerol-3-phosphate [cytosol]

136. t_H+
   H+ [boundary] ⇌ H+ [cytosol]

137. t_indol
   indol [boundary] ⇌ indol [cytosol]

138. t_Nicotinamide ribonucleotide
   Nicotinamide ribonucleotide [boundary] ⇌ Nicotinamide ribonucleotide [cytosol]

139. t_PAN
   PAN [boundary] ⇌ PAN [cytosol]

140. t_Pyridoxal phosphate
   Pyridoxal phosphate [boundary] ⇌ Pyridoxal phosphate [cytosol]

141. t_Zn2+
   Zn2+ [boundary] ⇌ Zn2+ [cytosol]

142. t_1,2-Diacyl-sn-glycerol dioctadecanoyl
   1,2-Diacyl-sn-glycerol dioctadecanoyl [boundary] ⇌ 1,2-Diacyl-sn-glycerol dioctadecanoyl [cytosol]

143. t_meso-2,6-Diaminopimelate
   meso-2,6-Diaminopimelate [boundary] ⇌ meso-2,6-Diaminopimelate [cytosol]

144. t_L-Serine
   L-Serine [boundary] ⇌ L-Serine [cytosol]

145. t_D-Fructose
   D-Fructose [boundary] ⇌ D-Fructose [cytosol]

146. t_D-Mannose
   D-Mannose [boundary] ⇌ D-Mannose [cytosol]

147. t_Oxalate
   Oxalate [boundary] ⇌ Oxalate [cytosol]

148. t_L-Rhamnose
   L-Rhamnose [boundary] ⇌ L-Rhamnose [cytosol]

149. t_beta D-Galactose
   beta D-Galactose [boundary] ⇌ beta D-Galactose [cytosol]

150. t_L-Fucose
   L-Fucose [boundary] ⇌ L-Fucose [cytosol]

151. t_Starch
   Starch [boundary] ⇌ Starch [cytosol]

152. t_octanoate
   octanoate [boundary] ⇌ octanoate [cytosol]

153. t_Amylose
   Amylose [boundary] ⇌ Amylose [cytosol]

154. t_Isovaleric_acid
   Isovaleric acid [boundary] ⇌ Isovaleric acid [cytosol]

155. t_H2O2
   H2O2 [boundary] ⇌ H2O2 [cytosol]

156. NADH dehydrogenase (ubiquinone-8 & 3 protons) (periplasm), EC 1.6.5.3
   NADH [cytosol] + 4 H+ [cytosol] + Ubiquinone-8 [cytosol] → NAD [cytosol] + Ubiquinol-8 [cytosol] + 3 H+ [extracellularC]

157. NADH:ubiquinone oxidoreductase, EC 1.6.5.3, 1.6.99.3
   QH2 [cytosol] → Q [cytosol] + 2 H+ [extracellularC]

158. NADH dehydrogenase (ubiquinone-8 & 4 protons), EC 1.6.5.3
   NADH [cytosol] + 5 H+ [cytosol] + Ubiquinone-8 [cytosol] → NAD [cytosol] + Ubiquinol-8 [cytosol] + 4 H+ [extracellularC]

159. NADH dehydrogenase (methylmenaquinone-7 & 4 protons), EC 1.6.5.3
   NADH [cytosol] + 5 H+ [cytosol] + methylmenaquinone 7 [cytosol] → NAD [cytosol] + methymenaquinol 7 [cytosol] + 4 H+ [extracellularC]

160. NADH dehydrogenase (ubiquinone-8 & 3.5 protons), EC 1.6.5.3
   NADH [cytosol] + 4.5 H+ [cytosol] + Ubiquinone-8 [cytosol] → NAD [cytosol] + Ubiquinol-8 [cytosol] + 3.5 H+ [extracellularC]

161. t_Sulfite
   Sulfite [boundary] ⇌ Sulfite [cytosol]

Subsystem: Transport